Organism: Prevotella brunnea. Proteins placed by automatic annotation (unreviewed entries).

Other members. Genes: ETF27_04830 (A0A5C8GK88), ETF27_03920 (A0A5C8GKV3), ETF27_01000 (A0A5C8GNB4)

Pathway: Fe-Mo cofactor biosynthesis (cofactor biosynthesis) in Prevotella brunnea.
